MapMan bin: Lipid metabolism > glycerolipid biosynthesis > triacylglycerol > acyl-CoA:diacylglycerol acyltransferase activities > acyl-CoA:diacylglycerol acyltransferase (DGAT2)
Species: Oropetium thomaeum
Database: MapMan bin assignment (PLAZA 5.0)
Identifier: 5.2.3.1.2
Parent bin: Lipid metabolism > glycerolipid biosynthesis > triacylglycerol > acyl-CoA:diacylglycerol acyltransferase activities

Genes assigned to this bin (2):
- Ot_Chr2_g23487
- Ot_Chr1_gn31482
